MapMan bin: Cell cycle organisation > organellar DNA replication
Species: Spirodela polyrhiza
Database: MapMan bin assignment (PLAZA 5.0)
Identifier: 13.5
Parent bin: Cell cycle organisation
Child terms with annotated genes: Cell cycle organisation > organellar DNA replication > DNA polymerase (POP) (2); Cell cycle organisation > organellar DNA replication > DNA primase and helicase (TWINKLE) (1); Cell cycle organisation > organellar DNA replication > DNA gyrase complex (2); Cell cycle organisation > organellar DNA replication > type-Ia DNA topoisomerase (1); Cell cycle organisation > organellar DNA replication > single-stranded DNA (ssDNA) maintenance (5); Cell cycle organisation > organellar DNA replication > RNA primer removal (2); Cell cycle organisation > organellar DNA replication > DNA recombination (6); Cell cycle organisation > organellar DNA replication > genome stability maintenance (8)

Cell cycle organisation > organellar DNA replication > DNA polymerase (POP) (2):
Spipo30G0013200 Spipo30G0013300

Cell cycle organisation > organellar DNA replication > DNA primase and helicase (TWINKLE) (1):
- Spipo5G0043300

Cell cycle organisation > organellar DNA replication > DNA gyrase complex (2):
- Spipo29G0006100
- Spipo3G0016600

Cell cycle organisation > organellar DNA replication > type-Ia DNA topoisomerase (1):
Spipo5G0022000

Cell cycle organisation > organellar DNA replication > single-stranded DNA (ssDNA) maintenance (5):
- Spipo12G0013300
- Spipo19G0020400
- Spipo28G0020100
- Spipo2G0120400
- Spipo9G0008800

Cell cycle organisation > organellar DNA replication > RNA primer removal (2):
- Spipo13G0011400
- Spipo9G0046700

Cell cycle organisation > organellar DNA replication > DNA recombination (6):
Spipo0G0045800, Spipo13G0018500, Spipo13G0041800, Spipo16G0056400, Spipo22G0018700, Spipo8G0034000

Cell cycle organisation > organellar DNA replication > genome stability maintenance (8):
Spipo13G0041000, Spipo14G0015100, Spipo6G0035300, Spipo13G0048900, Spipo16G0044800, Spipo7G0067100, Spipo5G0020800, Spipo14G0037400
